Organism: Mus musculus
Source: Rat Genome Database disease ontology annotations
Evidence codes: ISO sequence orthology

Genes annotated directly (3):
- F3 (coagulation factor III, tissue factor): ISO PMID:9916935
- Hnrnpk (heterogeneous nuclear ribonucleoprotein K): ISO PMID:21489814
- Pdgfd (platelet-derived growth factor, D polypeptide): ISO PMID:19213942

Disease: Cardiac Allograft Vasculopathy
Development of coronary artery disease in the arteries of the transplanted heart.
Identifier: DOID:9000612
Synonyms: cardiac transplant vasculopathy; CAV; transplant coronary artery disease
Parent terms: is a coronary artery disease; is a Chronic Allograft Dysfunction
